AMP biosynthesis via de novo pathway in Grus americana

Class: Purine metabolism. Proteins placed by automatic annotation (unreviewed entries).

Sub-pathway: AMP from IMP
Step 2 of 2: adenylosuccinate lyase (EC 4.3.2.2). Genes: Adsl (GRUAME_R13854, A0A850U3H4)
  N(6)-(1,2-dicarboxyethyl)-AMP = fumarate + AMP [RHEA:16853]
  (2S)-2-[5-amino-1-(5-phospho-beta-D-ribosyl)imidazole-4-carboxamido]succinate = 5-amino-1-(5-phospho-beta-D-ribosyl)imidazole-4-carboxamide + fumarate [RHEA:23920]
